Organism: Lactuca sativa
Source: MapMan bin assignment (PLAZA 5.0)

Genes assigned to this bin (1):
- Lsat_1_v5_gn_4_99980

MapMan bin: Protein translocation > nucleus > nucleocytoplasmic transport > nuclear pore complex (NPC) > central subcomplex > nucleoporin (NUP35)
Identifier: 23.5.1.1.6.5
Parent bin: Protein translocation > nucleus > nucleocytoplasmic transport > nuclear pore complex (NPC) > central subcomplex
